Vesicle trafficking > exocytic trafficking > cross-kingdom extracellular vesicle trafficking > sRNA cargo-loading helicase (RH11/37)
Solanum lycopersicum, MapMan bin assignment (MapMan store resource 539)

Identifier: 22.4.4.2
Parent bin: Vesicle trafficking > exocytic trafficking > cross-kingdom extracellular vesicle trafficking

Genes assigned to this bin (2):
- LOC101244218 (DEAD-box ATP-dependent RNA helicase 37)
- LOC101263192 (DEAD-box ATP-dependent RNA helicase 37-like)
